Protein lipoylation via endogenous pathway in Terrisporobacter othiniensis

Class: Protein modification. Proteins placed by automatic annotation (unreviewed entries).

Sub-pathway: protein N(6)-(lipoyl)lysine from octanoyl-[acyl-carrier-protein]
Step 2 of 2: lipoyl synthase (EC 2.8.1.8). Genes: lipA (QX51_00680, A0A0B3W1D2)
  [[Fe-S] cluster scaffold protein carrying a second [4Fe-4S](2+) cluster] + N(6)-octanoyl-L-lysyl-[protein] + 2 oxidized [2Fe-2S]-[ferredoxin] + 2 S-adenosyl-L-methionine + 4 H(+) = [[Fe-S] cluster scaffold protein] + N(6)-[(R)-dihydrolipoyl]-L-lysyl-[protein] + 4 Fe(3+) + 2 hydrogen sulfide + 2 5'-deoxyadenosine + 2 L-methionine + 2 reduced [2Fe-2S]-[ferredoxin] [RHEA:16585]
